Organism: Beta vulgaris subsp. vulgaris
Source: MapMan bin assignment (MapMan store resource 534)

Genes assigned to this bin (1):
- bv8_181440_dgqf

MapMan bin: External stimuli response > light > red/far red light > substrate adaptor of regulatory SCF ubiquitin ligase (AFR)
Identifier: 26.1.1.6
Parent bin: External stimuli response > light > red/far red light
